# Secondary metabolism > phenolics > flavonoid biosynthesis > flavonol glycosides > flavonol-3-O-rhamnosyltransferase

Organism: Triticum turgidum
Source: MapMan bin assignment (PLAZA 5.0)

Genes assigned to this bin (4):
TRITD7Bv1G022580, TRITD1Bv1G011490, TRITD7Av1G049010, TRITD1Av1G004400

Identifier: 9.2.2.7.2
Parent bin: Secondary metabolism > phenolics > flavonoid biosynthesis > flavonol glycosides
